Organism: Carpinus fangiana
Source: MapMan bin assignment (PLAZA 5.0)

Genes assigned to this bin (3):
- Cfa005701
- Cfa004343
- Cfa013788

MapMan bin: Chromatin organisation > DNA methylation > RNA-directed DNA methylation (RdDM) pathway > downstream SUVH-DNAJ methylation reader complex > chaperone component DNAJ1/2
Identifier: 12.5.1.16.2
Parent bin: Chromatin organisation > DNA methylation > RNA-directed DNA methylation (RdDM) pathway > downstream SUVH-DNAJ methylation reader complex
